AGORA2 Peptostreptococcus russellii Calf135: Galactose metabolism
Organism: Peptostreptococcus russellii Calf135
3 reactions and 3 genes.
Reactions are grouped by the subsystem they have in other AGORA2 strains.

- D-galactopyranose 1-phosphate + H+ + UTP <-> Diphosphate + UDP-D-galactose(2-) in the cytoplasm. Galactose-1-Phosphate Uridylyltransferase (EC 2.7.7.10, 2.7.7.64), encoded by BMY82_RS01530.
- UDPglucose <-> UDP-D-galactose(2-) in the cytoplasm. UDPglucose 4-Epimerase (EC 5.1.3.2), encoded by BMY82_RS00085.
- D-Glucose 1-phosphate + H+ + UTP <-> Diphosphate + UDPglucose in the cytoplasm. UTP-Glucose-1-Phosphate Uridylyltransferase (EC 2.7.7.9), encoded by BMY82_RS04205.

Genes: BMY82_RS01530, BMY82_RS04205, BMY82_RS00085